dTDP-L-rhamnose biosynthesis

Organism: Oryza sativa japonica
Source: OryzaCyc PMN 17 (computationally predicted pathway/genome database)

Identifier: DTDPRHAMSYN-PWY
Pathway class: dTDP-sugar Biosynthesis
References: PMID 19126547, 11053865, 15752721, 10666586, 27009306, 15020741

Summary:
Supporting evidence for this pathway in Oryza sativa Japonica Group: Enzyme(s) that catalyzes one or more of the key reactions in this pathway were predicted in Oryza sativa Japonica Group. Summary from MetaCyc: β-L-rhamnopyranose is a deoxysugar that functions as a building block of the glycan component of the lipopolysaccharide present in ECA, the enterobacterial common antigen, and of the O-antigens of many bacterial species [PMID 11114506, 14670712]. L-rhamnose is also a component of the plant cell wall pectic polysaccharides rhamnogalacturonan type I and rhamnogalacturonan type II and is present in diverse plant secondary metabolites including anthocyanins, flavonoids and triterpenoids. L-rhamnose has also been observed in archaebacteria. For example, it is the terminal saccharide of the tetrasaccharide attached to the surface (S)-layer glycoprotein Asn-498 of the halophilic archaeon Haloferax volcanii [PMID 22029420, 24194539, 24831810]. Some bacteria such as the actinomycete Saccharopolyspora spinosa also utilize β-L-rhamnopyranose as a component of secondary metabolites (see spinosyn A biosynthesis for an example) [PMID 11544225] [PMID 19126547]. Like most deoxysugars, β-L-rhamnopyranose is synthesized in the activated form of a nucleotide sugar - dTDP-β-L-rhamnose. However, at least in some plants, such as mung bean (Vigna radiata), both dTDP-β-L-rhamnose and UDP-β-L-rhamnose act as sugar donors for the rhamnosylation of flavonoids [PMID 13864832]. Biosynthesis starts with α-D-glucopyranose 1-phosphate, which is activated by dTTP and converted to dTDP-4-dehydro-6-deoxy-α-D-glucopyranose in two steps. The first enzyme of the pathway, RmlA (RfbA) (EC 2.7.7.24), catalyzes the transfer of a thymidylmonophosphate nucleotide to α-D-glucopyranose 1-phosphate [PMID 11053865]. The second enzyme, RmlB (EC 4.2.1.46), catalyzes the oxidation of the C4 hydroxyl group of the sugar, followed by dehydration [PMID 10666612, 11243820]. These two steps are common in the synthesis of many modified sugars used for O-antigen synthesis (see superpathway of dTDP-glucose-derived O-antigen building blocks biosynthesis). dTDP-4-dehydro-6-deoxy-α-D-glucopyranose is then converted to dTDP-4-dehydro-β-L-rhamnose by the action of RmlC (EC 5.1.3.13) [PMID 10089454, 10802738]. In most organisms this enzyme only participates in β-L-rhamnopyranose production, although in some streptomyces species it also participates in synthesis of dTDP-4-O-demethyl-β-L-noviose (see dTDP-4-O-demethyl-β-L-noviose biosynthesis) [PMID 15752721]. The final enzyme of this pathway, EC 1.1.1.133, reduces the carbon at the 4th position, resulting in β-L-rhamnopyranose [PMID 10666586]. The pathway is ubiquitous and highly conserved in both Gram-positive and Gram-negative bacteria. It is also found in plants, fungi, and lower eukaryotes [PMID 27009306]. The last two enzymatic activities (epimerase and reductase) are performed in plants by one bifunctional enzyme, NRS/ER [PMID 15020741].

Reaction steps:
1. dTTP + α-D-glucopyranose 1-phosphate + H+ => dTDP-α-D-glucose + pyrophosphate (EC 2.7.7.24; DTDPGLUCOSEPP-RXN)
   no enzyme is linked to this step in the database
2. dTDP-α-D-glucose => H2O + dTDP-4-dehydro-6-deoxy-α-D-glucopyranose (EC 4.2.1.46; DTDPGLUCDEHYDRAT-RXN)
   no enzyme is linked to this step in the database
3. dTDP-4-dehydro-6-deoxy-α-D-glucopyranose => dTDP-4-dehydro-β-L-rhamnose (EC 5.1.3.13; DTDPDEHYDRHAMEPIM-RXN)
   enzyme: dTDP-4-dehydrorhamnose 3,5-epimerase, encoded by Os02g0678400
4. dTDP-4-dehydro-β-L-rhamnose + NADPH + H+ => dTDP-β-L-rhamnose + NADP+ (EC 1.1.1.133; DTDPDEHYRHAMREDUCT-RXN)
   enzyme: dTDP-4-dehydrorhamnose reductase, encoded by Os02g0678400

Genes (1): Os02g0678400
